EIF5A hypusination in Malurus elegans

Class: Protein modification. Proteins placed by automatic annotation (unreviewed entries).

Member: deoxyhypusine monooxygenase (EC 1.14.99.29). Genes: Dohh (MALELE_R09987, A0A7K6G7G6)
  [eIF5A protein]-deoxyhypusine + AH2 + O2 = [eIF5A protein]-hypusine + A + H2O [RHEA:14101]
